Organism: Microbacterium proteolyticum. Proteins placed by automatic annotation (unreviewed entries).

Sub-pathway: N(2)-acetyl-L-ornithine from L-glutamate
Step 1 of 4: amino-acid N-acetyltransferase (EC 2.3.1.1); glutamate N-acetyltransferase (EC 2.3.1.35). Genes: argJ (FHS07_000166, A0A7W5CF07)
  L-glutamate + acetyl-CoA = N-acetyl-L-glutamate + CoA + H(+) [RHEA:24292]
  N(2)-acetyl-L-ornithine + L-glutamate = N-acetyl-L-glutamate + L-ornithine [RHEA:15349]
Step 2 of 4: acetylglutamate kinase (EC 2.7.2.8). Genes: argB (FHS07_000165, A0A7W5CF23)
  N-acetyl-L-glutamate + ATP = N-acetyl-L-glutamyl 5-phosphate + ADP [RHEA:14629]
Step 3 of 4: N-acetyl-gamma-glutamyl-phosphate reductase (EC 1.2.1.38). Genes: argC (FHS07_000167, A0A7W5CF31)
  N-acetyl-L-glutamate 5-semialdehyde + phosphate + NADP(+) = N-acetyl-L-glutamyl 5-phosphate + NADPH + H(+) [RHEA:21588]
Step 4 of 4: acetylornithine transaminase (EC 2.6.1.11). Genes: argD (FHS07_000164, A0A7W5CFW0)
  N(2)-acetyl-L-ornithine + 2-oxoglutarate = N-acetyl-L-glutamate 5-semialdehyde + L-glutamate [RHEA:18049]

Sub-pathway: carbamoyl phosphate from bicarbonate
Step 1 of 1: carbamoyl-phosphate synthase (glutamine-hydrolyzing) (EC 6.3.5.5). Genes: carA (FHS07_001835, A0A7W5GF24)
  hydrogencarbonate + L-glutamine + 2 ATP + H2O = carbamoyl phosphate + L-glutamate + 2 ADP + phosphate + 2 H(+) [RHEA:18633]
  L-glutamine + H2O = L-glutamate + NH4(+) [RHEA:15889]
Step 1 of 1: carbamoyl-phosphate synthase (glutamine-hydrolyzing) (EC 6.3.5.5); carbamoyl-phosphate synthase (ammonia) (EC 6.3.4.16). Genes: carB (FHS07_001834, A0A7W5GG15)
  hydrogencarbonate + L-glutamine + 2 ATP + H2O = carbamoyl phosphate + L-glutamate + 2 ADP + phosphate + 2 H(+) [RHEA:18633]
  hydrogencarbonate + NH4(+) + 2 ATP = carbamoyl phosphate + 2 ADP + phosphate + 2 H(+) [RHEA:18029]

Sub-pathway: L-arginine from L-ornithine and carbamoyl phosphate
Step 2 of 3: argininosuccinate synthase (EC 6.3.4.5). Genes: argG (FHS07_001185, A0A7W5CGZ1)
  L-citrulline + L-aspartate + ATP = 2-(N(omega)-L-arginino)succinate + AMP + diphosphate + H(+) [RHEA:10932]
Step 3 of 3: argininosuccinate lyase (EC 4.3.2.1). Genes: argH (FHS07_000161, A0A7W5GET7)
  2-(N(omega)-L-arginino)succinate = fumarate + L-arginine [RHEA:24020]

Pathway: L-arginine biosynthesis (amino-acid biosynthesis) in Microbacterium proteolyticum.
